FAD biosynthesis in Natrinema altunense JCM 12890

Class: Cofactor biosynthesis. Proteins placed by automatic annotation (unreviewed entries).

Sub-pathway: FAD from FMN
Step 1 of 1: FAD synthase (EC 2.7.7.2). Genes: ribL (C485_13970, L9ZDA2), ribL (C485_10330, L9ZML2)
  FMN + ATP + H(+) = FAD + diphosphate [RHEA:17237]
